Organism: Oryza alta
Source: MapMan bin assignment (PLAZA 5.0)

Phosphofructokinase activities (20):
GWHGAZTO072053, GWHGAZTO020417, GWHGAZTO097148, GWHGAZTO033145, GWHGAZTO087100, GWHGAZTO035800, GWHGAZTO085842, GWHGAZTO097149, GWHGAZTO040828, GWHGAZTO086636, GWHGAZTO004948, GWHGAZTO084737, GWHGAZTO048111, GWHGAZTO036957, GWHGAZTO057279, GWHGAZTO037807, GWHGAZTO038342, GWHGAZTO082173, GWHGAZTO050665, GWHGAZTO094683

Fructose-bisphosphate aldolase (7):
GWHGAZTO007615, GWHGAZTO034743, GWHGAZTO046495, GWHGAZTO058834, GWHGAZTO059996, GWHGAZTO083642, GWHGAZTO088325

Triose-phosphate isomerase (4):
GWHGAZTO058214, GWHGAZTO041236, GWHGAZTO005902, GWHGAZTO053273

Glyceraldehyde 3-phosphate dehydrogenase activities (6):
GWHGAZTO046542, GWHGAZTO095299, GWHGAZTO030176, GWHGAZTO048705, GWHGAZTO079859, GWHGAZTO019376

Phosphoglycerate kinase (4):
GWHGAZTO016729, GWHGAZTO040025, GWHGAZTO068473, GWHGAZTO088798

Phosphoglycerate mutase (5):
GWHGAZTO085502, GWHGAZTO032683, GWHGAZTO081727, GWHGAZTO061909, GWHGAZTO036604

Enolase (2):
GWHGAZTO001684, GWHGAZTO023257

Pyruvate kinase (5):
GWHGAZTO040116, GWHGAZTO023798, GWHGAZTO032123, GWHGAZTO046094, GWHGAZTO054452

MapMan bin: Cellular respiration > glycolysis > cytosolic glycolysis
Identifier: 2.1.1
Parent bin: Cellular respiration > glycolysis
Child terms with annotated genes: Cellular respiration > glycolysis > cytosolic glycolysis > phosphofructokinase activities (20); Cellular respiration > glycolysis > cytosolic glycolysis > fructose-bisphosphate aldolase (FBA) (7); Cellular respiration > glycolysis > cytosolic glycolysis > triose-phosphate isomerase (4); Cellular respiration > glycolysis > cytosolic glycolysis > glyceraldehyde 3-phosphate dehydrogenase activities (6); Cellular respiration > glycolysis > cytosolic glycolysis > phosphoglycerate kinase (4); Cellular respiration > glycolysis > cytosolic glycolysis > phosphoglycerate mutase (5); Cellular respiration > glycolysis > cytosolic glycolysis > enolase (2); Cellular respiration > glycolysis > cytosolic glycolysis > pyruvate kinase (5)
